Molybdopterin biosynthesis in Fusarium pseudoanthophilum

Class: Cofactor biosynthesis. Proteins placed by automatic annotation (unreviewed entries).

Member: molybdopterin synthase (EC 2.8.1.12). Genes: cnxH (FPANT_1689, A0A8H5PS33)
  2 [molybdopterin-synthase sulfur-carrier protein]-C-terminal-Gly-aminoethanethioate + cyclic pyranopterin phosphate + H2O = molybdopterin + 2 [molybdopterin-synthase sulfur-carrier protein]-C-terminal Gly-Gly + 2 H(+) [RHEA:26333]
Member: molybdopterin molybdotransferase (EC 2.10.1.1); molybdopterin adenylyltransferase (EC 2.7.7.75). Genes: FPANT_9496 (A0A8H5KUY0), FPANT_4768 (A0A8H5PDG8)
  adenylyl-molybdopterin + molybdate = Mo-molybdopterin + AMP + H(+) [RHEA:35047]
  molybdopterin + ATP + H(+) = adenylyl-molybdopterin + diphosphate [RHEA:31331]
Member: molybdopterin-synthase adenylyltransferase (EC 2.7.7.80); molybdopterin synthase sulfurtransferase (EC 2.8.1.11). Genes: uba4 (FPANT_6892, A0A8H5P2J5)
  [molybdopterin-synthase sulfur-carrier protein]-C-terminal Gly-Gly + ATP + H(+) = [molybdopterin-synthase sulfur-carrier protein]-C-terminal Gly-Gly-AMP + diphosphate [RHEA:43616]
  [molybdopterin-synthase sulfur-carrier protein]-C-terminal Gly-Gly-AMP + S-sulfanyl-L-cysteinyl-[cysteine desulfurase] + AH2 = [molybdopterin-synthase sulfur-carrier protein]-C-terminal-Gly-aminoethanethioate + L-cysteinyl-[cysteine desulfurase] + A + AMP + 2 H(+) [RHEA:48612]
Member: GTP 3',8-cyclase (EC 4.1.99.22). Genes: FPANT_5314 (A0A8H5ULB7)
  GTP + AH2 + S-adenosyl-L-methionine = (8S)-3',8-cyclo-7,8-dihydroguanosine 5'-triphosphate + 5'-deoxyadenosine + L-methionine + A + H(+) [RHEA:49576]
Member: cyclic pyranopterin monophosphate synthase (EC 4.6.1.17). Genes: FPANT_5315 (A0A8H5ULL1)
  (8S)-3',8-cyclo-7,8-dihydroguanosine 5'-triphosphate = cyclic pyranopterin phosphate + diphosphate [RHEA:49580]
Other members. Genes: cnxG (FPANT_9717, A0A8H5KV16)
